Lipopolysaccharide biosynthesis in Neoundibacterium piscinae

Class: Bacterial outer membrane biogenesis. Proteins placed by automatic annotation (unreviewed entries).

Member: 3-deoxy-8-phosphooctulonate synthase (EC 2.5.1.55). Genes: kdsA (EJG51_002770, A0A6M4A0U6)
  D-arabinose 5-phosphate + phosphoenolpyruvate + H2O = 3-deoxy-alpha-D-manno-2-octulosonate-8-phosphate + phosphate [RHEA:14053]
